Prephenate biosynthesis in Streptomyces ipomoeae 91-03

Class: Metabolic intermediate biosynthesis. Proteins placed by automatic annotation (unreviewed entries).

Other members. Genes: STRIP9103_03212 (L1L9U7)
